Organism: Zostera marina
Source: MapMan bin assignment (PLAZA 5.0)

Complex (19):
Zosma01g07520, Zosma01g21100, Zosma01g25000, Zosma03g17550, Zosma03g18220, Zosma04g03130, Zosma04g03500, Zosma05g00460, Zosma05g02990, Zosma05g22450, Zosma06g02520, Zosma06g08730, Zosma06g14750, Zosma06g28150, Zosma06g28160, Zosma06g28170, Zosma06g30830, Zosma435g00010, Zosma555g00010

MapMan bin: Vesicle trafficking > Golgi-ER retrograde trafficking > Coat protein I (COPI) coatomer machinery
Identifier: 22.2.1
Parent bin: Vesicle trafficking > Golgi-ER retrograde trafficking
Child terms with annotated genes: Vesicle trafficking > Golgi-ER retrograde trafficking > Coat protein I (COPI) coatomer machinery > coat protein complex (19)
